Organism: Zea mays B97
Source: MaizeGDB_E2P2_B97 E2P2 pathway table (computationally predicted pathway/genome database)

Reaction steps:
1. 1-oleoyl-2-oleoyl-phosphatidylcholine + dioxygen + 2 ferrocytochrome b5 + 2 H+ => 1-linoleoyl-2-oleoyl-phosphatidylcholine + 2 H2O + 2 ferricytochrome b5 (EC 1.14.19.22)
   no enzyme is linked to this step in the database
2. 1-linoleoyl-2-oleoyl-phosphatidylcholine + dioxygen + 2 ferrocytochrome b5 + 2 H+ => 1-α-linolenoyl-2-oleoyl-phosphatidylcholine + 2 H2O + 2 ferricytochrome b5 (EC 1.14.19.25)
   no enzyme is linked to this step in the database
3. 1-α-linolenoyl-2-oleoyl-phosphatidylcholine + dioxygen + 2 ferrocytochrome b5 + 2 H+ => 1-α-linolenoyl-2-linoleoyl-phosphatidylcholine + 2 H2O + 2 ferricytochrome b5 (EC 1.14.19.22)
   no enzyme is linked to this step in the database
4. 1-oleoyl-2-oleoyl-phosphatidylcholine + dioxygen + 2 ferrocytochrome b5 + 2 H+ => 1-oleoyl-2-linoleoyl-phosphatidylcholine + 2 H2O + 2 ferricytochrome b5 (EC 1.14.19.22)
   no enzyme is linked to this step in the database
5. 1-oleoyl-2-linoleoyl-phosphatidylcholine + dioxygen + 2 ferrocytochrome b5 + 2 H+ => 1-linoleoyl-2-linoleoyl-phosphatidylcholine + 2 H2O + 2 ferricytochrome b5 (EC 1.14.19.22)
   no enzyme is linked to this step in the database
6. 1-linoleoyl-2-linoleoyl-phosphatidylcholine + dioxygen + 2 ferrocytochrome b5 + 2 H+ => 1-α-linolenoyl-2-linoleoyl-phosphatidylcholine + 2 H2O + 2 ferricytochrome b5 (EC 1.14.19.25)
   no enzyme is linked to this step in the database
7. 1-α-linolenoyl-2-linoleoyl-phosphatidylcholine + dioxygen + 2 ferrocytochrome b5 + 2 H+ => 1-α-linolenoyl-2-α-linolenoyl-phosphatidylcholine + 2 H2O + 2 ferricytochrome b5 (EC 1.14.19.25)
   no enzyme is linked to this step in the database
   follows step 3
8. 1-oleoyl-2-linoleoyl-phosphatidylcholine + dioxygen + 2 ferrocytochrome b5 + 2 H+ => 1-oleoyl-2-α-linolenoyl-phosphatidylcholine + 2 H2O + 2 ferricytochrome b5 (EC 1.14.19.25)
   no enzyme is linked to this step in the database
   follows step 4
9. 1-oleoyl-2-α-linolenoyl-phosphatidylcholine + dioxygen + 2 ferrocytochrome b5 + 2 H+ => 1-linoleoyl-2-α-linolenoyl-phosphatidylcholine + 2 H2O + 2 ferricytochrome b5 (EC 1.14.19.22)
   no enzyme is linked to this step in the database
10. 1-linoleoyl-2-oleoyl-phosphatidylcholine + dioxygen + 2 ferrocytochrome b5 + 2 H+ => 1-linoleoyl-2-linoleoyl-phosphatidylcholine + 2 H2O + 2 ferricytochrome b5 (EC 1.14.19.22)
   no enzyme is linked to this step in the database
   follows step 1
11. 1-linoleoyl-2-linoleoyl-phosphatidylcholine + dioxygen + 2 ferrocytochrome b5 + 2 H+ => 1-linoleoyl-2-α-linolenoyl-phosphatidylcholine + 2 H2O + 2 ferricytochrome b5 (EC 1.14.19.25)
   no enzyme is linked to this step in the database
   follows step 5
12. 1-linoleoyl-2-α-linolenoyl-phosphatidylcholine + dioxygen + 2 ferrocytochrome b5 + 2 H+ => 1-α-linolenoyl-2-α-linolenoyl-phosphatidylcholine + 2 H2O + 2 ferricytochrome b5 (EC 1.14.19.25)
   no enzyme is linked to this step in the database
   follows step 9
13. 1-oleoyl-2-palmitoyl-phosphatidylglycerol + dioxygen + 2 reduced ferredoxin [iron-sulfur] cluster + 2 H+ => 1-linoleoyl-2-palmitoyl-phosphatidylglycerol + 2 H2O + 2 oxidized ferredoxin [iron-sulfur] cluster (EC 1.14.19.23)
   no enzyme is linked to this step in the database
14. 1-linoleoyl-2-palmitoyl-phosphatidylglycerol + dioxygen + 2 reduced ferredoxin [iron-sulfur] cluster + 2 H+ => 1-α-linolenoyl-2-palmitoyl-phosphatidylglycerol + 2 H2O + 2 oxidized ferredoxin [iron-sulfur] cluster (EC 1.14.19.35)
   no enzyme is linked to this step in the database
15. 1-α-linolenoyl-2-palmitoyl-phosphatidylglycerol + dioxygen + 2 reduced ferredoxin [iron-sulfur] cluster + 2 H+ => 1-α-linolenoyl-2-(3E)-hexadecenoyl-phosphatidylglycerol + 2 H2O + 2 oxidized ferredoxin [iron-sulfur] cluster (EC 1.14.19.43)
   no enzyme is linked to this step in the database
16. 1-oleoyl-2-palmitoyl-phosphatidylglycerol + dioxygen + 2 reduced ferredoxin [iron-sulfur] cluster + 2 H+ => 1-oleoyl-2-(3E)-hexadecenoyl-phosphatidylglycerol + 2 H2O + 2 oxidized ferredoxin [iron-sulfur] cluster (EC 1.14.19.43)
   enzyme: palmitoyl-[glycerolipid] 3-(E)-desaturase, encoded by Zm00018ab432980, Zm00018ab433020
17. 1-oleoyl-2-(3E)-hexadecenoyl-phosphatidylglycerol + dioxygen + 2 reduced ferredoxin [iron-sulfur] cluster + 2 H+ => 1-linoleoyl-2-(3E)-hexadecenoyl-phosphatidylglycerol + 2 H2O + 2 oxidized ferredoxin [iron-sulfur] cluster (EC 1.14.19.23)
   enzyme: acyl-lipid (n+3)-(Z)-desaturase (ferredoxin), encoded by Zm00018ab043120
18. 1-linoleoyl-2-palmitoyl-phosphatidylglycerol + dioxygen + 2 reduced ferredoxin [iron-sulfur] cluster + 2 H+ => 1-linoleoyl-2-(3E)-hexadecenoyl-phosphatidylglycerol + 2 H2O + 2 oxidized ferredoxin [iron-sulfur] cluster (EC 1.14.19.43)
   no enzyme is linked to this step in the database
   follows step 13
19. 1-linoleoyl-2-(3E)-hexadecenoyl-phosphatidylglycerol + dioxygen + 2 reduced ferredoxin [iron-sulfur] cluster + 2 H+ => 1-α-linolenoyl-2-(3E)-hexadecenoyl-phosphatidylglycerol + 2 H2O + 2 oxidized ferredoxin [iron-sulfur] cluster (EC 1.14.19.35)
   enzyme: sn-2 acyl-lipid omega-3 desaturase (ferredoxin), encoded by Zm00018ab014060, Zm00018ab038350, Zm00018ab114860, Zm00018ab415580
   follows step 17
20. 1-palmitoyl-2-oleoyl-phosphatidylcholine + dioxygen + 2 ferrocytochrome b5 + 2 H+ => 1-palmitoyl-2-linoleoyl-phosphatidylcholine + 2 H2O + 2 ferricytochrome b5 (EC 1.14.19.22)
   no enzyme is linked to this step in the database
21. 1-palmitoyl-2-linoleoyl-phosphatidylcholine + dioxygen + 2 ferrocytochrome b5 + 2 H+ => 1-palmitoyl-2-α-linolenoyl-phosphatidylcholine + 2 H2O + 2 ferricytochrome b5 (EC 1.14.19.25)
   no enzyme is linked to this step in the database

Genes (7): Zm00018ab432980, Zm00018ab433020, Zm00018ab043120, Zm00018ab014060, Zm00018ab038350, Zm00018ab114860, Zm00018ab415580

The pathway described above is: phospholipid desaturation

Identifier: PWY-762
Synonyms: fatty acid desaturation; polyunsaturated phospholipid biosynthesis
Pathway class: Phospholipid Biosynthesis
Evidence in the reference record: experimental
References: PMID 10677432

Summary (from the reference record of this pathway):
Fatty acids constitute a major component of plant membranes in the form of glycerolipids, mainly phosphoglycerolipids and glycosylglycerolipids. The majority of them have C16 or C18 carbon chains and are attached to the sn-1 and sn-2 positions of the glycerol backbone. In Arabidopsis, the major fatty acids are C16:0, C16:1, C16:2, C16:3, C18:1, C18:2, and C18:3. Unsaturated fatty acids are significant to membrane functions such as photosynthesis and cold tolerance. C16:3 and C18:3 together make up more than 90% of the fatty acid content of monogalactosyldiacylglycerol (MGDG), a major glycosylglycerolipid of leaf chloroplast membranes. C18:1 is desaturated from C18:0 in the form of stearoyl-ACP (oleate biosynthesis I (plants)) and is subsequently incorporated into glycerolipids. The rest of the unsaturated fatty acids, C16:1, C16:2, C16:3, C18:2 and C18:3, on the other hand, are desaturated from C16:0 or C18:1 after C16:0 and C18:1 are incorporated into glycerolipids. These latter desaturation processes are catalyzed by membrane-bound fatty acid desaturases, and occur in chloroplasts and ER. Fatty acid desaturation is best studied in Arabidopsis using desaturase mutants. The desaturation of phosphatidylglycerol occurs in the chloroplast, and the desaturation of phosphatidylcholine occurs in the ER. Note that desaturation occurs on both sn-1 and sn-2 acyl chains, and that the order of the desaturation steps on one chain versus the other is not known. Here, all the possible steps are presented.
